Pectin degradation in Vibrio eleionomae

Class: Glycan metabolism. Proteins placed by automatic annotation (unreviewed entries).

Sub-pathway: 2-dehydro-3-deoxy-D-gluconate from pectin
Step 1 of 5: pectinesterase (EC 3.1.1.11). Genes: F9817_07450 (A0A7X4LJF4), F9817_21140 (A0A7X4RW91)
  [(1->4)-alpha-D-galacturonosyl methyl ester](n) + n H2O = [(1->4)-alpha-D-galacturonosyl](n) + n methanol + n H(+) [RHEA:22380]
Step 4 of 5: 5-dehydro-4-deoxy-D-glucuronate isomerase (EC 5.3.1.17). Genes: kduI (F9817_07295, A0A7X4LJD2)
  5-dehydro-4-deoxy-D-glucuronate = 3-deoxy-D-glycero-2,5-hexodiulosonate [RHEA:23896]
